Organism: Haloechinothrix aidingensis. Proteins placed by automatic annotation (unreviewed entries).

Sub-pathway: D-glyceraldehyde 3-phosphate and glycerone phosphate from D-glucose
Step 2 of 4: glucose-6-phosphate isomerase (EC 5.3.1.9). Genes: pgi (H0B56_10370, A0A837ZZA7), pgi (H0B56_16675, A0A838ADB8)
  alpha-D-glucose 6-phosphate = beta-D-fructose 6-phosphate [RHEA:11816]
Step 3 of 4: diphosphate--fructose-6-phosphate 1-phosphotransferase (EC 2.7.1.90). Genes: pfp (H0B56_05195, A0A838A1C5)
  beta-D-fructose 6-phosphate + diphosphate = beta-D-fructose 1,6-bisphosphate + phosphate + H(+) [RHEA:13613]
Step 4 of 4: fructose-bisphosphate aldolase (EC 4.1.2.13). Genes: fbaA (H0B56_18595, A0A838AEK2)
  beta-D-fructose 1,6-bisphosphate = D-glyceraldehyde 3-phosphate + dihydroxyacetone phosphate [RHEA:14729]

Sub-pathway: D-glyceraldehyde 3-phosphate from glycerone phosphate
Step 1 of 1: triose-phosphate isomerase (EC 5.3.1.1). Genes: tpiA (H0B56_10405, A0A838A3S9)
  D-glyceraldehyde 3-phosphate = dihydroxyacetone phosphate [RHEA:18585]

Sub-pathway: pyruvate from D-glyceraldehyde 3-phosphate
Step 2 of 5: phosphoglycerate kinase (EC 2.7.2.3). Genes: pgk (H0B56_10410, A0A838A090)
  (2R)-3-phosphoglycerate + ATP = (2R)-3-phospho-glyceroyl phosphate + ADP [RHEA:14801]
Step 3 of 5: phosphoglycerate mutase (2,3-diphosphoglycerate-dependent) (EC 5.4.2.11); phosphoglycerate mutase (2,3-diphosphoglycerate-independent) (EC 5.4.2.12). Genes: gpmA (H0B56_03435, A0A838A668)
  (2R)-2-phosphoglycerate = (2R)-3-phosphoglycerate [RHEA:15901]
Step 4 of 5: phosphopyruvate hydratase (EC 4.2.1.11). Genes: eno (H0B56_07840, A0A838A9L7)
  (2R)-2-phosphoglycerate = phosphoenolpyruvate + H2O [RHEA:10164]
Step 5 of 5: pyruvate kinase (EC 2.7.1.40). Genes: pyk (H0B56_05190, A0A838A8X6)
  pyruvate + ATP = phosphoenolpyruvate + ADP + H(+) [RHEA:18157]

Pathway: glycolysis (carbohydrate degradation) in Haloechinothrix aidingensis.
